Membrane bioenergetics in Oxobacter pfennigii DSM 3222
Subsystem of EMBL GEMs Oxobacter pfennigii DSM 3222, a genome-scale metabolic model of Oxobacter pfennigii DSM 3222. It holds 3 reactions and 2 genes.
The model file names no subsystems; reactions are grouped by the subsystem or pathway that their identifiers have in BiGG, VMH, KEGG or MetaCyc, so a group may be only a fragment of its pathway.

reaction | equation | compartment | EC | gene rule | PMID
FMN reductase  NADPH dependent | FMN + H+ + NADPH → NADP+ + Flavin mononucleotide reduced | cytosol | - | WP_054876178.1 | -
NADH dehydrogenase  Menaquinone 7  no proton | H+ + NADH + Menaquinone 7 → NAD+ + Menaquinol 7 | cytosol | - | WP_054877036.1 | -
Nitrate reductase | 2 H+ [cytosol] + Nitrate [cytosol] + Menaquinol 7 [cytosol] → H2O [cytosol] + Nitrite [cytosol] + 2 H+ [extracellular space] + Menaquinone 7 [cytosol] | several | - | - | -

Genes: WP_054876178.1, WP_054877036.1